Organism: Eucalyptus grandis
Source: MapMan bin assignment (PLAZA 5.0)

Hydrolase (1):
LOC104445789

Hydrolase (1):
LOC104443642

Subgroup 3 (1):
LOC104421694

MapMan bin: Protein homeostasis > ubiquitin-proteasome system > ubiquitin-fold protein deconjugation > RUB deconjugation > deneddylase activities
Identifier: 19.2.3.3.2
Parent bin: Protein homeostasis > ubiquitin-proteasome system > ubiquitin-fold protein deconjugation > RUB deconjugation
Child terms with annotated genes: Protein homeostasis > ubiquitin-proteasome system > ubiquitin-fold protein deconjugation > RUB deconjugation > deneddylase activities > hydrolase (UCH1/2) (1); Protein homeostasis > ubiquitin-proteasome system > ubiquitin-fold protein deconjugation > RUB deconjugation > deneddylase activities > hydrolase (UCH3) (1); Protein homeostasis > ubiquitin-proteasome system > ubiquitin-fold protein deconjugation > RUB deconjugation > deneddylase activities > deneddylase (DEN1) (1)
